MapMan bin: Cell wall organisation > cell wall proteins > hydroxyproline-rich glycoprotein activities > arabinogalactan-protein activities > Xylogen-type arabinogalactan protein (XYP/XYLP)
Species: Glycine max
Database: MapMan bin assignment (PLAZA 5.0)
Identifier: 21.4.1.1.4
Parent bin: Cell wall organisation > cell wall proteins > hydroxyproline-rich glycoprotein activities > arabinogalactan-protein activities

Genes assigned to this bin (30):
- Glyma.16G184100
- Glyma.16G184600
- Glyma.16G188200
- Glyma.16G188575
- Glyma.16G193400
- Glyma.U006900
- Glyma.U044700
- LOC100305590 (uncharacterized LOC100305590)
- LOC100306151 (uncharacterized LOC100306151)
- LOC100306166 (uncharacterized LOC100306166)
- LOC100306483 (alpha-amylase inhibitor/lipid transfer/seed storage family protein)
- LOC100306588 (uncharacterized LOC100306588)
- LOC100499687 (uncharacterized LOC100499687)
- LOC100500289 (alpha-amylase inhibitor/lipid transfer/seed storage family protein)
- LOC100777355 (non-specific lipid transfer protein GPI-anchored 14)
- LOC100784108 (non-specific lipid transfer protein GPI-anchored 31)
- LOC100789510 (non-specific lipid transfer protein GPI-anchored 26)
- LOC100791113 (non-specific lipid transfer protein GPI-anchored 2)
- LOC100792950 (uncharacterized LOC100792950)
- LOC100799302 (non-specific lipid transfer protein GPI-anchored 14)
- LOC100801492 (uncharacterized LOC100801492)
- LOC100802241 (non-specific lipid transfer protein GPI-anchored 5)
- LOC100807279 (non-specific lipid transfer protein GPI-anchored 14)
- LOC100810408 (xylogen-like protein)
- LOC100815286 (non-specific lipid transfer protein GPI-anchored 31)
- LOC100818145 (non-specific lipid transfer protein GPI-anchored 14)
- LOC102661004 (non-specific lipid transfer protein GPI-anchored 10)
- LOC106794241 (non-specific lipid transfer protein GPI-anchored 14)
- LOC121173744 (non-specific lipid transfer protein GPI-anchored 14)
- LOC121174508 (non-specific lipid transfer protein GPI-anchored 14)
